Carbamoyl phosphate degradation in Lactococcus cremoris subsp. cremoris MG1363

Class: Metabolic intermediate metabolism. Proteins placed by automatic annotation (unreviewed entries).

Sub-pathway: CO(2) and NH(3) from carbamoyl phosphate
Step 1 of 1: carbamate kinase (EC 2.7.2.2). Genes: arcC2 (llmg_2309, A2RNI3), arcC1 (llmg_2310, A2RNI4)
  hydrogencarbonate + NH4(+) + ATP = carbamoyl phosphate + ADP + H2O + H(+) [RHEA:10152]
